Organism: Nocardia amikacinitolerans. Proteins placed by automatic annotation (unreviewed entries).

Other members. Genes: SAMN04244553_3935 (A0A285LSC5)

Pathway: trehalose biosynthesis (glycan biosynthesis) in Nocardia amikacinitolerans.
